NAD(+) biosynthesis in Roseospira marina

Class: Cofactor biosynthesis. Proteins placed by automatic annotation (unreviewed entries).

Sub-pathway: quinolinate from iminoaspartate
Step 1 of 1: quinolinate synthase (EC 2.5.1.72). Genes: nadA (F1188_20115, A0A5M6I469)
  iminosuccinate + dihydroxyacetone phosphate = quinolinate + phosphate + 2 H2O + H(+) [RHEA:25888]

Sub-pathway: nicotinate D-ribonucleotide from quinolinate
Step 1 of 1: nicotinate-nucleotide diphosphorylase (carboxylating) (EC 2.4.2.19). Genes: F1188_20110 (A0A5M6I4B4)
  nicotinate beta-D-ribonucleotide + CO2 + diphosphate = quinolinate + 5-phospho-alpha-D-ribose 1-diphosphate + 2 H(+) [RHEA:12733]

Sub-pathway: deamido-NAD(+) from nicotinate D-ribonucleotide
Step 1 of 1: nicotinate-nucleotide adenylyltransferase (EC 2.7.7.18). Genes: nadD (F1188_06960, A0A5M6IDL4)
  nicotinate beta-D-ribonucleotide + ATP + H(+) = deamido-NAD(+) + diphosphate [RHEA:22860]

Sub-pathway: NAD(+) from deamido-NAD(+) (L-Gln route)
Step 1 of 1: NAD(+) synthase (glutamine-hydrolyzing) (EC 6.3.5.1). Genes: nadE (F1188_13825, A0A5M6I9D9)
  deamido-NAD(+) + L-glutamine + ATP + H2O = L-glutamate + AMP + diphosphate + NAD(+) + H(+) [RHEA:24384]
